A KEGG organism pathway
Organism: Methanogenium organophilum (Prokaryotes > Archaea > Methanobacteriota > Methanogenium)
Derived from the reference map by orthology, which does not show that the pathway is active here.

## Interactions and regulation (reference wiring, genes placed by orthology)
* Key: -> activation, -| inhibition, => induced expression, =| repressed expression, --- binding, -+- dissociation, ..> indirect effect, -/- lost interaction, ... state change.
* OU421_11535 [cheA] -> OU421_11545 [cheY]; cheB (phosphorylation)
* OU421_11545 [cheY] -+- OU421_08020 [cheC]/OU421_11530 [cheC]
* OU421_08020 [cheC]/OU421_11530 [cheC] --- OU421_11525 [cheD]

## Genes
* OU421_11535: chemotaxis protein CheA [K03407; EC 2.7.13.3]
* OU421_05475: chemotaxis protein CheW [K03408]
* OU421_06385: chemotaxis protein CheW [K03408]
* OU421_11545: response regulator [K03413]
* OU421_08020: chemotaxis protein CheC [K03410]
* OU421_11530: chemotaxis protein CheC [K03410]
* cheB (OU421_11540): chemotaxis-specific protein-glutamate methyltransferase CheB [K03412; EC 3.1.1.61, 3.5.1.44]
* OU421_11525: chemotaxis protein CheD [K03411; EC 3.5.1.44]
* OU421_01145: protein-glutamate O-methyltransferase CheR [K00575; EC 2.1.1.80]
* OU421_05465: chemotaxis protein CheR [K00575; EC 2.1.1.80]

This pathway is Bacterial chemotaxis - Methanogenium organophilum.
KEGG pathway mou02030
Class: Cellular Processes > Cell motility

Chemotaxis is the process by which cells sense chemical gradients in their environment and then move towards more favorable conditions. In chemotaxis, events at the receptors control autophosphorylation of the CheA histidine kinase, and the phosphohistidine is the substrate for the response regulator CheY, which catalyzes the transfer of the phosphoryl group to a conserved aspartate. The resulting CheY-P can interact with the switch mechanism in the motor. This interaction causes a change in behavior, such as in direction or speed of rotation of flagella.
